LPS core biosynthesis in Petropleomorpha daqingensis

Class: Bacterial outer membrane biogenesis. Proteins placed by automatic annotation (unreviewed entries).

Other members. Genes: GGQ55_002194 (A0A853CFG4)
